# MBTPS1
Organism: Homo sapiens
Modification: phosphorylation
Evidence: text mining, prediction, high-throughput screens or automatic expansion of pathway diagrams; not curated as such by hand; the effect may be indirect
Protein name: Membrane-bound transcription factor site-1 protease

Proteins and sites reported downstream:
1. CFTR: Ser737 [Sparser; PMID 26079370]
2. DPYSL2: Thr555 [Sparser; PMID 29066950]
3. EZR: Thr567 [Sparser; PMID 33290840]
4. MITF: Ser180 [Sparser; PMID 21749389]
5. PTK2: Tyr576 [Sparser; PMID 21925517, 25862132]
6. PXN: Tyr31 [Sparser; PMID 30360778]; Tyr118 [Sparser; PMID 30360778]
7. VIM: Ser72 [Sparser; PMID 25908861]